Organism: Yersinia pestis CO92
Source: YPES214092Cyc 21.5 (computationally predicted pathway/genome database)

Steps:
1. L-isoleucine + 2-oxoglutarate <=> L-glutamate + (S)-3-methyl-2-oxopentanoate (EC 2.6.1.42)
   enzyme: branched-chain amino acid aminotransferase, encoded by ilvE (YPO3899)
2. (S)-3-methyl-2-oxopentanoate + NAD+ + coenzyme A => 2-methylbutanoyl-CoA + NADH + CO2 (EC 1.2.1)
   no enzyme is linked to this step in the database
3. 2-methylbutanoyl-CoA + an oxidized electron-transfer flavoprotein => (E)-2-methylcrotonoyl-CoA + a reduced electron-transfer flavoprotein (EC 1.3.8.5)
   no enzyme is linked to this step in the database
4. (E)-2-methylcrotonoyl-CoA + H2O => 2-methyl-3-hydroxybutyryl-CoA (EC 4.2.1.17)
   enzyme: multifunctional fatty acid oxidation complex subunit alpha, encoded by fadJ (YPO2747), fadB (YPO3766)
   enzyme: enoyl-CoA hydratase, encoded by YPO1458
5. NAD+ + 2-methyl-3-hydroxybutyryl-CoA => H+ + NADH + 2-methylacetoacetyl-CoA (EC 1.1.1.178)
   no enzyme is linked to this step in the database
6. 2-methylacetoacetyl-CoA + coenzyme A => propanoyl-CoA + acetyl-CoA (EC 2.3.1.9)
   no enzyme is linked to this step in the database

Genes (4): YPO_RS20590, fadJ, fadB, YPO_RS08280

Pathway name: isoleucine degradation I

Identifier: ILEUDEG-PWY
Pathway class: L-isoleucine Degradation
Evidence: computational
